Organism: Carica papaya
Source: MapMan bin assignment (PLAZA 5.0)

Factor (1):
Cpa.g.sc62.19

Factor (1):
Cpa.g.sc51.11

MapMan bin: Chromatin organisation > nucleosome remodeling > other chromatin remodeling activities > Rad54-like group
Identifier: 12.4.8.1
Parent bin: Chromatin organisation > nucleosome remodeling > other chromatin remodeling activities
Child terms with annotated genes: Chromatin organisation > nucleosome remodeling > other chromatin remodeling activities > Rad54-like group > chromatin remodeling factor (RAD54) (1); Chromatin organisation > nucleosome remodeling > other chromatin remodeling activities > Rad54-like group > chromatin remodeling factor (ATRX) (1)
